Organism: Chenopodium quinoa
Source: MapMan bin assignment (MapMan store resource 546)

Genes assigned to this bin (4):
aur62014230-ra, aur62014240-ra, aur62038505-ra, aur62038506-ra

MapMan bin: Vesicle trafficking > multi-pathway trafficking regulation > clathrin coated vesicle (CCV) machinery > TPLATE cargo co-adaptor complex > component TPLATE
Identifier: 22.5.1.7.1
Parent bin: Vesicle trafficking > multi-pathway trafficking regulation > clathrin coated vesicle (CCV) machinery > TPLATE cargo co-adaptor complex
